Glycolysis in Alkalisalibacterium limincola

Class: Carbohydrate degradation. Proteins placed by automatic annotation (unreviewed entries).

Sub-pathway: D-glyceraldehyde 3-phosphate and glycerone phosphate from D-glucose
Step 3 of 4: diphosphate--fructose-6-phosphate 1-phosphotransferase (EC 2.7.1.90). Genes: pfp (FU658_13985, A0A5C8KJ16)
  beta-D-fructose 6-phosphate + diphosphate = beta-D-fructose 1,6-bisphosphate + phosphate + H(+) [RHEA:13613]
Step 4 of 4: fructose-bisphosphate aldolase (EC 4.1.2.13). Genes: FU658_07210 (A0A5C8KQ71)
  beta-D-fructose 1,6-bisphosphate = D-glyceraldehyde 3-phosphate + dihydroxyacetone phosphate [RHEA:14729]

Sub-pathway: pyruvate from D-glyceraldehyde 3-phosphate
Step 2 of 5: phosphoglycerate kinase (EC 2.7.2.3). Genes: pgk (FU658_07195, A0A5C8KQG9)
  (2R)-3-phosphoglycerate + ATP = (2R)-3-phospho-glyceroyl phosphate + ADP [RHEA:14801]
Step 3 of 5: phosphoglycerate mutase (2,3-diphosphoglycerate-dependent) (EC 5.4.2.11); phosphoglycerate mutase (2,3-diphosphoglycerate-independent) (EC 5.4.2.12). Genes: gpmI (FU658_03180, A0A5C8KZA8)
  (2R)-2-phosphoglycerate = (2R)-3-phosphoglycerate [RHEA:15901]
Step 4 of 5: phosphopyruvate hydratase (EC 4.2.1.11). Genes: eno (FU658_02570, A0A5C8KVA6)
  (2R)-2-phosphoglycerate = phosphoenolpyruvate + H2O [RHEA:10164]
